9544 (GEMsforTrophicLevels): Transport reactions (part 3 of 18)
Organism: Macaca mulatta
4028 reactions and 582 genes.

- HCO3- [cytosol] + Glycocholic acid 3-sulfate [extracellular] ⇌ HCO3- [extracellular] + Glycocholic acid 3-sulfate [cytosol]. Glycocholic acid 3-sulfate transport via bicarbonate countertransport, encoded by SLCO1B3. PMID 19131563.
- ATP [cytosol] + H2O [cytosol] + Glycocholic acid 3-sulfate [cytosol] → ADP [cytosol] + H+ [cytosol] + Pi [cytosol] + Glycocholic acid 3-sulfate [extracellular]. Glycocholic acid 3-sulfate ABC bile acid transporter, encoded by ABCC3 or ABCC4 or ABCC2. PMID 19131563, 25210150.
- HCO3- [cytosol] + Glycochenodeoxycholic acid 3-sulfate [extracellular] ⇌ HCO3- [extracellular] + Glycochenodeoxycholic acid 3-sulfate [cytosol]. Glycochenodeoxycholic acid 3-sulfate via bicarbonate countertransport, encoded by SLCO1B3. PMID 19131563.
- ATP [cytosol] + H2O [cytosol] + Glycochenodeoxycholic acid 3-sulfate [cytosol] → ADP [cytosol] + H+ [cytosol] + Pi [cytosol] + Glycochenodeoxycholic acid 3-sulfate [extracellular]. Glycochenodeoxycholic acid 3-sulfate ABC bile acid transporter, encoded by ABCC3 or ABCC4 or ABCC2. PMID 19131563, 25210150.
- HCO3- [cytosol] + Glycodeoxycholic acid 3-sulfate [extracellular] ⇌ HCO3- [extracellular] + Glycodeoxycholic acid 3-sulfate [cytosol]. Glycodeoxycholic acid 3-sulfate via bicarbonate countertransport, encoded by SLCO1B3. PMID 19131563.
- ATP [cytosol] + H2O [cytosol] + Glycodeoxycholic acid 3-sulfate [cytosol] → ADP [cytosol] + H+ [cytosol] + Pi [cytosol] + Glycodeoxycholic acid 3-sulfate [extracellular]. Glycodeoxycholic acid 3-sulfate ABC bile acid transporter, encoded by ABCC3 or ABCC4 or ABCC2. PMID 19131563, 25210150.
- HCO3- [cytosol] + Glycoursodeoxycholic acid 3-sulfate [extracellular] ⇌ HCO3- [extracellular] + Glycoursodeoxycholic acid 3-sulfate [cytosol]. Glycoursodeoxycholic acid 3-sulfate via bicarbonate countertransport, encoded by SLCO1B3. PMID 19131563.
- ATP [cytosol] + H2O [cytosol] + Glycoursodeoxycholic acid 3-sulfate [cytosol] → ADP [cytosol] + H+ [cytosol] + Pi [cytosol] + Glycoursodeoxycholic acid 3-sulfate [extracellular]. Glycoursodeoxycholic acid 3-sulfate ABC bile acid transporter, encoded by ABCC3 or ABCC4 or ABCC2. PMID 19131563, 25210150.
- HCO3- [cytosol] + Hyocholic acid; gamma-Muricholate [extracellular] ⇌ HCO3- [extracellular] + Hyocholic acid; gamma-Muricholate [cytosol]. hyocholic acid transport via bicarbonate countertransport, encoded by SLCO1B3 or SLC51A or SLC51B. PMID 25210150, 26579438.
- ATP [cytosol] + H2O [cytosol] + Hyocholic acid; gamma-Muricholate [cytosol] → ADP [cytosol] + H+ [cytosol] + Pi [cytosol] + Hyocholic acid; gamma-Muricholate [extracellular]. hyocholic acid ABC bile acid transporter, encoded by ABCC3 or ABCB11 or ABCC2. PMID 25210150, 26579438.
- 2 Na+ [extracellular] + Hyocholic acid; gamma-Muricholate [extracellular] → 2 Na+ [cytosol] + Hyocholic acid; gamma-Muricholate [cytosol]. hyocholic acid transport via sodium cotransport, encoded by SLC10A2 or SLC10A1. PMID 25210150, 26579438.
- Hyocholic acid; gamma-Muricholate [cytosol] ⇌ Hyocholic acid; gamma-Muricholate [endoplasmic reticulum]. Bile salt transport (hyocholic acid), no gene assigned. PMID 15975683.
- HCO3- [cytosol] + Isochenodeoxycholic acid; 3beta,7alpha-Dihydroxy-5beta-cholanic acid [extracellular] ⇌ HCO3- [extracellular] + Isochenodeoxycholic acid; 3beta,7alpha-Dihydroxy-5beta-cholanic acid [cytosol]. Isochenodeoxycholic acid transport via bicarbonate countertransport, encoded by SLCO1B3 or SLC51A or SLC51B. PMID 25210150, 26579438.
- ATP [cytosol] + H2O [cytosol] + Isochenodeoxycholic acid; 3beta,7alpha-Dihydroxy-5beta-cholanic acid [cytosol] → ADP [cytosol] + H+ [cytosol] + Pi [cytosol] + Isochenodeoxycholic acid; 3beta,7alpha-Dihydroxy-5beta-cholanic acid [extracellular]. Isochenodeoxycholic acid ABC bile acid transporter, encoded by ABCC3 or ABCB11 or ABCC4 or ABCC2. PMID 25210150, 26579438, 23506869.
- 2 Na+ [extracellular] + Isochenodeoxycholic acid; 3beta,7alpha-Dihydroxy-5beta-cholanic acid [extracellular] → 2 Na+ [cytosol] + Isochenodeoxycholic acid; 3beta,7alpha-Dihydroxy-5beta-cholanic acid [cytosol]. Isochenodeoxycholic acid transport via sodium cotransport, encoded by SLC10A2 or SLC10A1. PMID 25210150, 26579438.
- HCO3- [cytosol] + Isochenodeoxycholic acid; 3beta,7alpha,12alpha-Trihydroxy-5beta-cholanic acid [extracellular] ⇌ HCO3- [extracellular] + Isochenodeoxycholic acid; 3beta,7alpha,12alpha-Trihydroxy-5beta-cholanic acid [cytosol]. Isocholic acid transport via bicarbonate countertransport, encoded by SLCO1B3 or SLC51A or SLC51B. PMID 25210150, 26579438.
- ATP [cytosol] + H2O [cytosol] + Isochenodeoxycholic acid; 3beta,7alpha,12alpha-Trihydroxy-5beta-cholanic acid [cytosol] → ADP [cytosol] + H+ [cytosol] + Pi [cytosol] + Isochenodeoxycholic acid; 3beta,7alpha,12alpha-Trihydroxy-5beta-cholanic acid [extracellular]. Isocholic acid ABC bile acid transporter, encoded by ABCC3 or ABCB11 or ABCC4 or ABCC2. PMID 25210150, 26579438, 23506869.
- 2 Na+ [extracellular] + Isochenodeoxycholic acid; 3beta,7alpha,12alpha-Trihydroxy-5beta-cholanic acid [extracellular] → 2 Na+ [cytosol] + Isochenodeoxycholic acid; 3beta,7alpha,12alpha-Trihydroxy-5beta-cholanic acid [cytosol]. Isocholic acid transport via sodium cotransport, encoded by SLC10A2 or SLC10A1. PMID 25210150, 26579438.
- HCO3- [cytosol] + Lithocholic acid 3-sulfate [extracellular] ⇌ HCO3- [extracellular] + Lithocholic acid 3-sulfate [cytosol]. Lithocholic acid 3-sulfate transport via bicarbonate countertransport, encoded by SLCO1B3. PMID 19131563.
- ATP [cytosol] + H2O [cytosol] + Lithocholic acid 3-sulfate [cytosol] → ADP [cytosol] + H+ [cytosol] + Pi [cytosol] + Lithocholic acid 3-sulfate [extracellular]. Lithocholic acid 3-sulfate ABC bile acid transporter, encoded by ABCC3 or ABCC4 or ABCC2. PMID 19131563, 25210150.
- HCO3- [cytosol] + Taurocholic acid 3-sulfate [extracellular] ⇌ HCO3- [extracellular] + Taurocholic acid 3-sulfate [cytosol]. Taurocholic acid 3-sulfate transport via bicarbonate countertransport, encoded by SLCO1B3. PMID 19131563.
- HCO3- [cytosol] + Taurochenodeoxycholic acid 3-sulfate [extracellular] ⇌ HCO3- [extracellular] + Taurochenodeoxycholic acid 3-sulfate [cytosol]. Taurochenodeoxycholic acid 3-sulfate transport via bicarbonate countertransport, encoded by SLCO1B3. PMID 19131563.
- HCO3- [cytosol] + Taurodeoxycholic acid 3-sulfate [extracellular] ⇌ HCO3- [extracellular] + Taurodeoxycholic acid 3-sulfate [cytosol]. Taurodeoxycholic acid 3-sulfate transport via bicarbonate countertransport, encoded by SLCO1B3. PMID 19131563.
- HCO3- [cytosol] + Taurohyocholic acid; N-(3alpha,6alpha,7alpha-Trihydroxy-5beta-cholan-24-oyl)taurine [extracellular] ⇌ HCO3- [extracellular] + Taurohyocholic acid; N-(3alpha,6alpha,7alpha-Trihydroxy-5beta-cholan-24-oyl)taurine [cytosol]. taurohyocholic acid transport via bicarbonate countertransport, encoded by SLCO1B3 or SLC51A or SLC51B. PMID 25210150, 26579438.
- HCO3- [cytosol] + Tauroursodeoxycholic acid 3-sulfate [extracellular] ⇌ HCO3- [extracellular] + Tauroursodeoxycholic acid 3-sulfate [cytosol]. Tauroursodeoxycholic acid 3-sulfate transport via bicarbonate countertransport, encoded by SLCO1B3. PMID 19131563.
- HCO3- [cytosol] + Ursocholic acid; 3alpha,7beta,12alpha-Trihydroxy-5beta-cholan-24-oic acid; 3alpha,7beta,12alpha-Trihydroxy-5beta-cholanic acid; 7beta-Hydroxyisocholic acid; 7-Epicholic acid [extracellular] ⇌ HCO3- [extracellular] + Ursocholic acid; 3alpha,7beta,12alpha-Trihydroxy-5beta-cholan-24-oic acid; 3alpha,7beta,12alpha-Trihydroxy-5beta-cholanic acid; 7beta-Hydroxyisocholic acid; 7-Epicholic acid [cytosol]. Ursocholic acid transport via bicarbonate countertransport, encoded by SLCO1B3 or SLC51A or SLC51B. PMID 25210150, 26579438.
- HCO3- [cytosol] + Ursodeoxycholic acid 3-sulfate [extracellular] ⇌ HCO3- [extracellular] + Ursodeoxycholic acid 3-sulfate [cytosol]. Ursodeoxycholic acid 3-sulfate transport via bicarbonate countertransport, encoded by SLCO1B3. PMID 19131563.
- HCO3- [cytosol] + ursodeoxycholate [extracellular] ⇌ HCO3- [extracellular] + ursodeoxycholate [cytosol]. Ursodeoxycholic acid transport via bicarbonate countertransport, encoded by SLCO1B3 or SLC51A or SLC51B. PMID 25210150, 26579438.
- ATP [cytosol] + H2O [cytosol] + ursodeoxycholate [cytosol] → ADP [cytosol] + H+ [cytosol] + Pi [cytosol] + ursodeoxycholate [extracellular]. Transport of Bile Acid, Ursodeoxycholate, Active Transport, encoded by ABCC3 or ABCB11 or ABCC4 or ABCC2. PMID 19498215.
- 2 Na+ [extracellular] + ursodeoxycholate [extracellular] → 2 Na+ [cytosol] + ursodeoxycholate [cytosol]. Ursodeoxycholic acid transport via sodium cotransport, encoded by SLC10A2 or SLC10A1. PMID 25210150, 26579438.
- ATP [cytosol] + H2O [cytosol] + Ursodeoxycholic acid 3-sulfate [cytosol] → ADP [cytosol] + H+ [cytosol] + Pi [cytosol] + Ursodeoxycholic acid 3-sulfate [extracellular]. Ursodeoxycholic acid 3-sulfate ABC bile acid transporter, encoded by ABCC3 or ABCC4 or ABCC2. PMID 19131563, 25210150.
- ATP [cytosol] + H2O [cytosol] + Ursocholic acid; 3alpha,7beta,12alpha-Trihydroxy-5beta-cholan-24-oic acid; 3alpha,7beta,12alpha-Trihydroxy-5beta-cholanic acid; 7beta-Hydroxyisocholic acid; 7-Epicholic acid [cytosol] → ADP [cytosol] + H+ [cytosol] + Pi [cytosol] + Ursocholic acid; 3alpha,7beta,12alpha-Trihydroxy-5beta-cholan-24-oic acid; 3alpha,7beta,12alpha-Trihydroxy-5beta-cholanic acid; 7beta-Hydroxyisocholic acid; 7-Epicholic acid [extracellular]. Ursocholic acid ABC bile acid transporter, encoded by ABCC3 or ABCB11 or ABCC4 or ABCC2. PMID 25210150, 26579438, 23506869.
- 2 Na+ [extracellular] + Ursocholic acid; 3alpha,7beta,12alpha-Trihydroxy-5beta-cholan-24-oic acid; 3alpha,7beta,12alpha-Trihydroxy-5beta-cholanic acid; 7beta-Hydroxyisocholic acid; 7-Epicholic acid [extracellular] → 2 Na+ [cytosol] + Ursocholic acid; 3alpha,7beta,12alpha-Trihydroxy-5beta-cholan-24-oic acid; 3alpha,7beta,12alpha-Trihydroxy-5beta-cholanic acid; 7beta-Hydroxyisocholic acid; 7-Epicholic acid [cytosol]. Ursocholic acid transport via sodium cotransport, encoded by SLC10A2 or SLC10A1. PMID 25210150, 26579438.
- ATP [cytosol] + H2O [cytosol] + Tauroursodeoxycholic acid 3-sulfate [cytosol] → ADP [cytosol] + H+ [cytosol] + Pi [cytosol] + Tauroursodeoxycholic acid 3-sulfate [extracellular]. Tauroursodeoxycholic acid 3-sulfate ABC bile acid transporter, encoded by ABCC3 or ABCC4 or ABCC2. PMID 19131563, 25210150.
- ATP [cytosol] + H2O [cytosol] + Taurohyocholic acid; N-(3alpha,6alpha,7alpha-Trihydroxy-5beta-cholan-24-oyl)taurine [cytosol] → ADP [cytosol] + H+ [cytosol] + Pi [cytosol] + Taurohyocholic acid; N-(3alpha,6alpha,7alpha-Trihydroxy-5beta-cholan-24-oyl)taurine [extracellular]. taurohyocholic acid ABC bile acid transporter, encoded by ABCC3 or ABCB11 or ABCC2. PMID 25210150, 26579438.
- 2 Na+ [extracellular] + Taurohyocholic acid; N-(3alpha,6alpha,7alpha-Trihydroxy-5beta-cholan-24-oyl)taurine [extracellular] → 2 Na+ [cytosol] + Taurohyocholic acid; N-(3alpha,6alpha,7alpha-Trihydroxy-5beta-cholan-24-oyl)taurine [cytosol]. taurohyocholic acid transport via sodium cotransport, encoded by SLC10A2 or SLC10A1. PMID 25210150, 26579438.
- ATP [cytosol] + H2O [cytosol] + Taurodeoxycholic acid 3-sulfate [cytosol] → ADP [cytosol] + H+ [cytosol] + Pi [cytosol] + Taurodeoxycholic acid 3-sulfate [extracellular]. Taurodeoxycholic acid 3-sulfate ABC bile acid transporter, encoded by ABCC3 or ABCC4 or ABCC2. PMID 19131563, 25210150.
- ATP [cytosol] + H2O [cytosol] + Taurochenodeoxycholic acid 3-sulfate [cytosol] → ADP [cytosol] + H+ [cytosol] + Pi [cytosol] + Taurochenodeoxycholic acid 3-sulfate [extracellular]. Taurochenodeoxycholic acid 3-sulfate ABC bile acid transporter, encoded by ABCC3 or ABCC4 or ABCC2. PMID 19131563, 25210150.
- ATP [cytosol] + H2O [cytosol] + Taurocholic acid 3-sulfate [cytosol] → ADP [cytosol] + H+ [cytosol] + Pi [cytosol] + Taurocholic acid 3-sulfate [extracellular]. Taurocholic acid 3-sulfate ABC bile acid transporter, encoded by ABCC3 or ABCC4 or ABCC2. PMID 19131563, 25210150.
- ATP [cytosol] + H2O [cytosol] + sulfochenodeoxycholate [cytosol] → ADP [cytosol] + H+ [cytosol] + Pi [cytosol] + sulfochenodeoxycholate [extracellular]. Transport of Bile Acid, Sulfochenodeoxycholate, Active Transport, encoded by ABCC3 or ABCC4 or ABCC2. PMID 19498215.
- 2 Na+ [extracellular] + sulfochenodeoxycholate [extracellular] → 2 Na+ [cytosol] + sulfochenodeoxycholate [cytosol]. HMR_5439, encoded by SLC10A2 or SLC10A1. PMID 11076396, 11819755, 17404808, 6384004.
- thyroxine [cytosol] ⇌ thyroxine [extracellular]. HMR_6055, encoded by SLCO3A1 or SLCO1C1 or SLC16A2 or SLCO4A1. PMID 12883891, 12856180, 11023036, 1554704, 18021224, 4553030, 793184, 8725559, 8781017, 12739169.
- HCO3- [cytosol] + triiodothyronine [extracellular] → HCO3- [extracellular] + triiodothyronine [cytosol]. HMR_6098, encoded by SLCO1C1 or SLCO1A2 or SLCO4A1 or SLCO1B3.
- triiodothyronine [cytosol] ⇌ triiodothyronine [extracellular]. HMR_6056, encoded by SLC16A2. PMID 12883891, 12856180, 11023036, 1554704, 18021224, 4553030, 793184, 8725559, 8781017, 12739169.
- triiodothyronine [cytosol] ⇌ triiodothyronine [endoplasmic reticulum]. HMR_6797, no gene assigned.
- HCO3- [cytosol] + prostaglandin E2 [extracellular] → HCO3- [extracellular] + prostaglandin E2 [cytosol]. HMR_6101, encoded by SLCO3A1 or SLCO1A2 or SLCO2A1 or SLCO4A1.
- ATP [cytosol] + H2O [cytosol] + prostaglandin E2 [cytosol] → ADP [cytosol] + H+ [cytosol] + Pi [cytosol] + prostaglandin E2 [extracellular]. HMR_8935, encoded by ABCC4.
- prostaglandin E2 [extracellular] → prostaglandin E2 [cytosol]. HMR_6246, encoded by SLCO3A1 or SLC22A2 or SLC22A3 or SLCO2A1 or SLC22A1. PMID 12883891, 12856180, 11023036, 1554704, 18021224, 4553030, 793184, 8725559, 8781017, 12739169.
- prostaglandin E2 [endoplasmic reticulum] ⇌ prostaglandin E2 [cytosol]. Transport of Prostaglandin E2, Endoplasmatic Reticulum (EC 6.2.1.2), no gene assigned.
- prostaglandin E2 [mitochondria] ⇌ prostaglandin E2 [cytosol]. Transport of Prostaglandin E2, Mitochondrial, no gene assigned.
- estrone 3-sulfate [extracellular] + HCO3- [cytosol] → estrone 3-sulfate [cytosol] + HCO3- [extracellular]. HMR_6129, encoded by SLCO3A1 or SLCO1C1 or SLCO1A2 or SLCO2B1 or SLCO4A1 or SLCO1B3.
- estrone 3-sulfate [cytosol] ⇌ estrone 3-sulfate [endoplasmic reticulum]. HMR 7944, no gene assigned.
- ATP [cytosol] + estrone 3-sulfate [cytosol] + H2O [cytosol] → ADP [cytosol] + estrone 3-sulfate [extracellular] + H+ [cytosol] + Pi [cytosol]. Estrone-Sulphate Transport by ABCa11, encoded by ABCC11.
- estrone 3-sulfate [extracellular] → estrone 3-sulfate [cytosol]. HMR_6248, encoded by SLCO2B1. PMID 12883891, 12856180, 11023036, 1554704, 18021224, 4553030, 793184, 8725559, 8781017, 12739169.
- estrone 3-sulfate [extracellular] + 2 Na+ [extracellular] → estrone 3-sulfate [cytosol] + 2 Na+ [cytosol]. HMR_7946, encoded by SLC10A2 or SLC10A1.
- ATP [cytosol] + estrone 3-sulfate [extracellular] + H2O [cytosol] → ADP [cytosol] + estrone 3-sulfate [cytosol] + H+ [cytosol] + Pi [cytosol]. Estrone-Sulphate Transport by ABCa8, encoded by ABCA8.
- chloride [extracellular] + HCO3- [cytosol] → chloride [cytosol] + HCO3- [extracellular]. HMR_6525, encoded by SLC4A9 or CELSR3 or SLC4A1 or SLC26A4 or SLC4A2 or SLC26A3.
- 2 chloride [extracellular] + HCO3- [cytosol] → 2 chloride [cytosol] + HCO3- [extracellular]. HMR_6532, encoded by SLC4A8 or SLC4A10 or SLC26A6.
- chloride [extracellular] + 2 HCO3- [cytosol] → chloride [cytosol] + 2 HCO3- [extracellular]. HMR_6534, encoded by SLC26A8 or SLC26A9 or SLC26A7 or SLC26A2.
- estradiol-17beta 3-glucuronide [extracellular] + HCO3- [cytosol] → estradiol-17beta 3-glucuronide [cytosol] + HCO3- [extracellular]. HMR_7651, encoded by SLCO1C1 or SLCO1A2 or SLCO4A1 or SLCO1B3.
- ATP [cytosol] + estradiol-17beta 3-glucuronide [cytosol] + H2O [cytosol] → ADP [cytosol] + estradiol-17beta 3-glucuronide [extracellular] + H+ [cytosol] + Pi [cytosol]. HMR_7650, encoded by ABCC4.
- ATP [cytosol] + estradiol-17beta 3-glucuronide [extracellular] + H2O [cytosol] → ADP [cytosol] + estradiol-17beta 3-glucuronide [cytosol] + H+ [cytosol] + Pi [cytosol]. 17Beta-Estradiol 3-Glucosiduronic Acid Transport by ABCa8, encoded by ABCA8.
- estradiol-17beta 3-glucuronide [cytosol] ⇌ estradiol-17beta 3-glucuronide [endoplasmic reticulum]. HMR_7649, encoded by SLCO1C1 or SLCO1A2 or SLCO4A1 or SLCO1B3.
- 2 HCO3- [cytosol] + Na+ [cytosol] → 2 HCO3- [extracellular] + Na+ [extracellular]. HMR_8076, encoded by SLC4A9 or SLC4A5 or SLC4A4 or SLC4A7.
- 3 HCO3- [cytosol] + Na+ [cytosol] → 3 HCO3- [extracellular] + Na+ [extracellular]. HMR_8077, encoded by SLC4A9 or SLC4A5 or SLC4A4 or SLC4A7.
- HCO3- [cytosol] + leukotriene C4 [extracellular] → HCO3- [extracellular] + leukotriene C4 [cytosol]. HMR_8551, encoded by SLCO1B3.
- leukotriene C4 [cytosol] → leukotriene C4 [extracellular]. HMR_1082, encoded by ABCC1. PMID 2753893, 10064732.
- ATP [cytosol] + H2O [cytosol] + leukotriene C4 [extracellular] → ADP [cytosol] + H+ [cytosol] + leukotriene C4 [cytosol] + Pi [cytosol]. Leukotriene Transport by ABCa8, encoded by ABCA8.
- bilirubin-monoglucuronoside [extracellular] + HCO3- [cytosol] → bilirubin-monoglucuronoside [cytosol] + HCO3- [extracellular]. HMR_8632, encoded by SLCO1B3.
- ATP [cytosol] + bilirubin-monoglucuronoside [cytosol] + H2O [cytosol] → ADP [cytosol] + bilirubin-monoglucuronoside [extracellular] + H+ [cytosol] + Pi [cytosol]. HMR_8633, encoded by ABCC1.
- bilirubin-monoglucuronoside [cytosol] ⇌ bilirubin-monoglucuronoside [endoplasmic reticulum]. Glucuronidated Compound Transport, no gene assigned.
- ATP [endoplasmic reticulum] + bilirubin-monoglucuronoside [endoplasmic reticulum] + H2O [endoplasmic reticulum] → ADP [endoplasmic reticulum] + bilirubin-monoglucuronoside [extracellular] + H+ [endoplasmic reticulum] + Pi [endoplasmic reticulum]. HMR 1897, encoded by ABCC1 or ABCC2. PMID 16983557, 16847695.
- dehydroepiandrosterone sulfate [extracellular] + HCO3- [cytosol] → dehydroepiandrosterone sulfate [cytosol] + HCO3- [extracellular]. HMR_8847, encoded by SLCO1A2 or SLCO2B1 or SLCO1B3.
- dehydroepiandrosterone sulfate [cytosol] ⇌ dehydroepiandrosterone sulfate [endoplasmic reticulum]. HMR_7951, no gene assigned.
- ATP [cytosol] + dehydroepiandrosterone sulfate [cytosol] + H2O [cytosol] → ADP [cytosol] + dehydroepiandrosterone sulfate [extracellular] + H+ [cytosol] + Pi [cytosol]. Dhea Transport by ABCa11, encoded by ABCC11.
- dehydroepiandrosterone sulfate [extracellular] → dehydroepiandrosterone sulfate [cytosol]. HMR_6249, encoded by ABCC11 or SLCO2B1. PMID 12883891, 12856180, 11023036, 1554704, 18021224, 4553030, 793184, 8725559, 8781017, 12739169.
- glycocholate [extracellular] + HCO3- [cytosol] → glycocholate [cytosol] + HCO3- [extracellular]. HMR_8879, encoded by SLCO1A2 or SLCO1B3.
- glycocholate [cytosol] + lepidimoide [cytosol] ⇌ glycocholate [extracellular] + lepidimoide [extracellular]. HMR_1852, encoded by SLC10A1. PMID 15975683.
- glycocholate [extracellular] ⇌ glycocholate [cytosol]. Bile Acid Intracellular Transport (EC 2.4.1.88), no gene assigned.
- glycocholate [peroxisome] ⇌ glycocholate [cytosol]. Bile Acid Intracellular Transport, no gene assigned.
- glycochenodeoxycholate [cytosol] + lepidimoide [cytosol] ⇌ glycochenodeoxycholate [extracellular] + lepidimoide [extracellular]. HMR_1859, no gene assigned.
- glycochenodeoxycholate [extracellular] ⇌ glycochenodeoxycholate [cytosol]. Bile Acid Intracellular Transport (EC 1.14.19.1), no gene assigned.
- glycochenodeoxycholate [peroxisome] ⇌ glycochenodeoxycholate [cytosol]. Bile Acid Intracellular Transport (EC 1.14.19.1), no gene assigned.
- HCO3- [cytosol] + prostaglandin D2 [extracellular] → HCO3- [extracellular] + prostaglandin D2 [cytosol]. HMR_8932, encoded by SLCO2A1.
- prostaglandin D2 [cytosol] ⇌ prostaglandin D2 [endoplasmic reticulum]. HMR 1331, no gene assigned.
- HCO3- [cytosol] + prostaglandin E1 [extracellular] → HCO3- [extracellular] + prostaglandin E1 [cytosol]. HMR_8933, encoded by SLCO2A1.
- ATP [cytosol] + H2O [cytosol] + prostaglandin E1 [cytosol] → ADP [cytosol] + H+ [cytosol] + Pi [cytosol] + prostaglandin E1 [extracellular]. HMR_8934, encoded by ABCC4.
- prostaglandin E1 [extracellular] → prostaglandin E1 [cytosol]. HMR_6268, encoded by SLCO3A1 or SLCO2A1. PMID 12883891, 12856180, 11023036, 1554704, 18021224, 4553030, 793184, 8725559, 8781017, 12739169.
- HCO3- [cytosol] + prostaglandin H2 [extracellular] → HCO3- [extracellular] + prostaglandin H2 [cytosol]. HMR_8936, encoded by SLCO2A1.
- prostaglandin H2 [cytosol] ⇌ prostaglandin H2 [endoplasmic reticulum]. HMR 1311, no gene assigned.
- HCO3- [cytosol] + prostaglandin I2 [extracellular] → HCO3- [extracellular] + prostaglandin I2 [cytosol]. HMR_8937, no gene assigned.
- prostaglandin I2 [cytosol] ⇌ prostaglandin I2 [endoplasmic reticulum]. HMR_1309, no gene assigned.
- prostaglandin I2 ⇌ 15-Keto-Prostaglandin F2A in the cytosol. Formation of Prostaglandin I2, no gene assigned. PMID 21962087.
- L-lactate [extracellular] + 15-Keto-Prostaglandin F2A [cytosol] ⇌ L-lactate [cytosol] + 15-Keto-Prostaglandin F2A [extracellular]. Transport of 15-Keto-Prostaglandin F2A, Lactate Antiport (EC 3.1.1.4), no gene assigned. PMID 11997326.
- L-lactate [cytosol] + pyruvate [extracellular] ⇌ L-lactate [extracellular] + pyruvate [cytosol]. HMR_6018, encoded by SLC16A1 or SLC16A3 or SLC16A6 or SLC16A7 or SLC16A4 or SLC16A5 or SLC16A8. PMID 12739169.
- H+ [extracellular] + L-lactate [extracellular] → H+ [cytosol] + L-lactate [cytosol]. HMR_5998, encoded by SLC16A1 or SLC16A3 or SLC16A6 or SLC16A7 or SLC16A4 or SLC16A5 or SLC16A8. PMID 12739169, 18305372.
- acetate [extracellular] + L-lactate [cytosol] ⇌ acetate [cytosol] + L-lactate [extracellular]. HMR_6033, encoded by SLC16A1 or SLC16A3 or SLC16A6 or SLC16A7 or SLC16A4 or SLC16A5 or SLC16A8. PMID 12739169.
- acetate [cytosol] + pyruvate [extracellular] ⇌ acetate [extracellular] + pyruvate [cytosol]. HMR_6015, encoded by SLC16A1 or SLC16A3 or SLC16A6 or SLC16A7 or SLC16A4 or SLC16A5 or SLC16A8. PMID 12739169.
- acetate [extracellular] + H+ [extracellular] → acetate [cytosol] + H+ [cytosol]. HMR_4935, encoded by SLC16A1 or SLC16A3 or SLC16A6 or SLC16A7 or SLC16A4 or SLC16A5 or SLC16A8. PMID 12107270, 12739169, 12829793, 17173541, 17245649, 18305372, 18375207, 8476015, 8557697, 9651205, 9786900.
- acetate [cytosol] + formate [extracellular] ⇌ acetate [extracellular] + formate [cytosol]. HMR_6031, encoded by SLC16A1 or SLC16A3 or SLC16A6 or SLC16A7 or SLC16A4 or SLC16A5 or SLC16A8. PMID 12739169.
- acetate [cytosol] + propanoate [extracellular] ⇌ acetate [extracellular] + propanoate [cytosol]. HMR_6032, encoded by SLC16A1 or SLC16A3 or SLC16A6 or SLC16A7 or SLC16A4 or SLC16A5 or SLC16A8. PMID 12739169.
- acetate [cytosol] + butyrate [extracellular] ⇌ acetate [extracellular] + butyrate [cytosol]. HMR_6034, encoded by SLC16A1 or SLC16A3 or SLC16A6 or SLC16A7 or SLC16A4 or SLC16A5 or SLC16A8. PMID 12739169.
- acetate [cytosol] + retinoate [extracellular] ⇌ acetate [extracellular] + retinoate [cytosol]. HMR_6035, encoded by SLC16A1 or SLC16A3 or SLC16A6 or SLC16A7 or SLC16A4 or SLC16A5 or SLC16A8. PMID 12739169.
- pyruvate [cytosol] + retinoate [extracellular] ⇌ pyruvate [extracellular] + retinoate [cytosol]. HMR_6020, encoded by SLC16A1 or SLC16A3 or SLC16A6 or SLC16A7 or SLC16A4 or SLC16A5 or SLC16A8. PMID 12739169.
- H+ [extracellular] + pyruvate [extracellular] → H+ [cytosol] + pyruvate [cytosol]. HMR_4928, encoded by SLC16A1 or SLC16A3 or SLC16A6 or SLC16A7 or SLC16A4 or SLC16A5 or SLC16A8. PMID 12739169, 18305372.
- formate [cytosol] + pyruvate [extracellular] ⇌ formate [extracellular] + pyruvate [cytosol]. HMR_6016, encoded by SLC16A1 or SLC16A3 or SLC16A6 or SLC16A7 or SLC16A4 or SLC16A5 or SLC16A8. PMID 12739169.
- formate [cytosol] + propanoate [extracellular] ⇌ formate [extracellular] + propanoate [cytosol]. HMR_6037, encoded by SLC16A1 or SLC16A3 or SLC16A6 or SLC16A7 or SLC16A4 or SLC16A5 or SLC16A8. PMID 12739169.
- formate [extracellular] + L-lactate [cytosol] ⇌ formate [cytosol] + L-lactate [extracellular]. HMR_6038, encoded by SLC16A1 or SLC16A3 or SLC16A6 or SLC16A7 or SLC16A4 or SLC16A5 or SLC16A8. PMID 12739169.
- butyrate [cytosol] + formate [extracellular] ⇌ butyrate [extracellular] + formate [cytosol]. HMR_6039, encoded by SLC16A1 or SLC16A3 or SLC16A6 or SLC16A7 or SLC16A4 or SLC16A5 or SLC16A8. PMID 12739169.
- butyrate [cytosol] + propanoate [extracellular] ⇌ butyrate [extracellular] + propanoate [cytosol]. HMR_6043, encoded by SLC16A1 or SLC16A3 or SLC16A6 or SLC16A7 or SLC16A4 or SLC16A5 or SLC16A8. PMID 12739169.
- butyrate [extracellular] + L-lactate [cytosol] ⇌ butyrate [cytosol] + L-lactate [extracellular]. HMR_6048, encoded by SLC16A1 or SLC16A3 or SLC16A6 or SLC16A7 or SLC16A4 or SLC16A5 or SLC16A8. PMID 12739169.
- butyrate [cytosol] + retinoate [extracellular] ⇌ butyrate [extracellular] + retinoate [cytosol]. HMR_6051, encoded by SLC16A1 or SLC16A3 or SLC16A6 or SLC16A7 or SLC16A4 or SLC16A5 or SLC16A8. PMID 12739169.
- butyrate [extracellular] + Na+ [extracellular] ⇌ butyrate [cytosol] + Na+ [cytosol]. Butyrate Transport by Smct1, encoded by SLC5A8.
- butyrate [cytosol] + H+ [cytosol] ⇌ H+ [mitochondria] + butyrate [mitochondria]. Butyrate Mitochondrial Transport via Proton Symport, Reversible, encoded by SLC16A1.
- butyrate [extracellular] + H+ [extracellular] ⇌ butyrate [cytosol] + H+ [cytosol]. Butyrate Transport via Proton Symport, Reversible, encoded by SLC16A1. PMID 10510291, 11827462, 12739169, 7835905, 8476015, 9508842, 9649795, 9824713.
- formate [cytosol] + retinoate [extracellular] ⇌ formate [extracellular] + retinoate [cytosol]. HMR_6040, encoded by SLC16A1 or SLC16A3 or SLC16A6 or SLC16A7 or SLC16A4 or SLC16A5 or SLC16A8. PMID 12739169.
- propanoate [cytosol] + retinoate [extracellular] ⇌ propanoate [extracellular] + retinoate [cytosol]. HMR_6044, encoded by SLC16A1 or SLC16A3 or SLC16A6 or SLC16A7 or SLC16A4 or SLC16A5 or SLC16A8. PMID 12739169.
- propanoate [cytosol] + pyruvate [extracellular] ⇌ propanoate [extracellular] + pyruvate [cytosol]. HMR_6017, encoded by SLC16A1 or SLC16A3 or SLC16A6 or SLC16A7 or SLC16A4 or SLC16A5 or SLC16A8. PMID 12739169.
- L-lactate [cytosol] + propanoate [extracellular] ⇌ L-lactate [extracellular] + propanoate [cytosol]. HMR_6042, encoded by SLC16A1 or SLC16A3 or SLC16A6 or SLC16A7 or SLC16A4 or SLC16A5 or SLC16A8. PMID 12739169.
- L-lactate [cytosol] + retinoate [extracellular] ⇌ L-lactate [extracellular] + retinoate [cytosol]. HMR_6049, encoded by SLC16A1 or SLC16A3 or SLC16A6 or SLC16A7 or SLC16A4 or SLC16A5 or SLC16A8. PMID 12739169.
- L-lactate [extracellular] + Na+ [extracellular] → L-lactate [cytosol] + Na+ [cytosol]. HMR_8515, encoded by SLC5A8.
- L-lactate [cytosol] + urate [extracellular] → L-lactate [extracellular] + urate [cytosol]. HMR 9622, encoded by ENSMMUG00000022594.
- L-lactate [extracellular] + prostaglandin A2 [cytosol] ⇌ L-lactate [cytosol] + prostaglandin A2 [extracellular]. Transport of Prostaglandin A2, Lactate Antiport, no gene assigned. PMID 11997326.
- H+ [cytosol] + L-lactate [cytosol] ⇌ H+ [mitochondria] + L-lactate [mitochondria]. HMR_5411, encoded by SLC16A1. PMID 12811560, 18305372.
- H+ [cytosol] + L-lactate [cytosol] ⇌ H+ [peroxisome] + L-lactate [peroxisome]. HMR_3007, encoded by SLC16A1. PMID 12739169, 18305372.
- L-lactate [peroxisome] → L-lactate [cytosol]. Lactate Transport, no gene assigned.
- L-lactate [cytosol] → L-lactate [mitochondria]. Transport of L-Lactate via Diffusion, Mitochondrial (EC 2.3.1.21), encoded by AQP9. PMID 12096044, 16126913, 9733774.
- L-lactate [extracellular] + prostaglandin J2 [cytosol] ⇌ L-lactate [cytosol] + prostaglandin J2 [extracellular]. Transport of Prostaglandin J2, Lactate Antiport, no gene assigned. PMID 11997326.
- L-lactate [extracellular] + prostaglandin E3 [cytosol] ⇌ L-lactate [cytosol] + prostaglandin E3 [extracellular]. Transport of Prostaglandin E3, Lactate Antiport, no gene assigned. PMID 11997326.
- 6-oxo-prostaglandin F1alpha [cytosol] + L-lactate [extracellular] ⇌ L-lactate [cytosol] + 6-oxo-prostaglandin F1alpha [extracellular]. Transport of 6-Oxo-Prostaglandin F1Alpha, Lactate Antiport, no gene assigned. PMID 11997326.
- 15-deoxy-PGD2 [cytosol] + L-lactate [extracellular] ⇌ L-lactate [cytosol] + 15-deoxy-PGD2 [extracellular]. Transport of 15-Deoxy-Pgd2, Antiport with Lactate, no gene assigned. PMID 11997326.
- prostaglandin E3 [cytosol] ⇌ prostaglandin E3 [extracellular]. HMR_6269, no gene assigned. PMID 12883891, 12856180, 11023036, 1554704, 18021224, 4553030, 793184, 8725559, 8781017, 12739169.
- prostaglandin J2 [cytosol] ⇌ prostaglandin J2 [extracellular]. Transport of Prostaglandin J2, Diffusion, no gene assigned.
- prostaglandin A2 [cytosol] ⇌ prostaglandin A2 [extracellular]. HMR_6260, no gene assigned. PMID 12883891, 12856180, 11023036, 1554704, 18021224, 4553030, 793184, 8725559, 8781017, 12739169.
- ATP [cytosol] + H2O [cytosol] + urate [cytosol] → ADP [cytosol] + H+ [cytosol] + Pi [cytosol] + urate [extracellular]. HMR_5446, encoded by ABCC4. PMID 16586096.
- urate [extracellular] → urate [cytosol]. HMR_9198, encoded by SLC2A9.
- retinoate [cytosol] ⇌ retinoate [extracellular]. HMR_8721, no gene assigned.
- retinoate [cytosol] → retinoate [endoplasmic reticulum]. HMR_8722, no gene assigned.
- retinoate [cytosol] ⇌ retinoate [nucleus]. Retinoate Transport, Nuclear (EC 1.5.1.12), no gene assigned. PMID 1503811.
- propanoate [cytosol] → propanoate [mitochondria]. Propionate Transport, Diffusion, no gene assigned. PMID 8135845.
- Na+ [extracellular] + propanoate [extracellular] ⇌ Na+ [cytosol] + propanoate [cytosol]. Propionate Transport by Smct1, encoded by SLC5A8.
- propanoate [extracellular] → propanoate [cytosol]. Propionate Transport, Diffusion, no gene assigned. PMID 8135845.
- H+ [cytosol] + pyruvate [cytosol] → H+ [mitochondria] + pyruvate [mitochondria]. HMR_4926, encoded by MPC2 or MPC1 or MPC1L. PMID 12739169, 18305372.
- acetoacetate [cytosol] + pyruvate [mitochondria] ⇌ acetoacetate [mitochondria] + pyruvate [cytosol]. HMR_5426, no gene assigned.
- H+ [cytosol] + pyruvate [cytosol] ⇌ H+ [peroxisome] + pyruvate [peroxisome]. HMR_4930, encoded by SLC16A1 or SLC16A3 or SLC16A6 or SLC16A7 or SLC16A4 or SLC16A5 or SLC16A8. PMID 12739169, 18305372.
- Na+ [extracellular] + pyruvate [extracellular] ⇌ Na+ [cytosol] + pyruvate [cytosol]. Pyruvate Transport by Smct1, encoded by SLC5A8.
- chloride [extracellular] + 2 formate [cytosol] → chloride [cytosol] + 2 formate [extracellular]. HMR_6529, encoded by SLC26A4.
- 2 chloride [extracellular] + formate [cytosol] → 2 chloride [cytosol] + formate [extracellular]. HMR_8670, encoded by SLC26A6.
- formate [cytosol] ⇌ formate [mitochondria]. HMR_4944, encoded by SLC19A1. PMID 11300510, 16171773, 18288723, 3768436, 911815.
- formate [cytosol] ⇌ formate [nucleus]. HMR_8871, no gene assigned.
- formate [cytosol] ⇌ formate [endoplasmic reticulum]. HMR_4942, encoded by SLC19A1. PMID 11300510, 16171773, 18288723, 3768436, 911815.
- acetate [cytosol] ⇌ acetate [mitochondria]. HMR_5292, encoded by SLC16A9 or SLC16A12 or SLC16A13. PMID 11004451, 911815.
- acetate [cytosol] + H+ [cytosol] ⇌ acetate [mitochondria] + H+ [mitochondria]. Acetate Mitochondrial Transport via Proton Symport (EC 2.1.1.4), no gene assigned. PMID 10198029, 15755952.
- acetate [peroxisome] ⇌ acetate [cytosol]. HMR_9679, no gene assigned.
- acetate [cytosol] ⇌ acetate [Golgi apparatus]. HMR_8496, encoded by SLC16A9 or SLC16A12 or SLC16A13.
- HCO3- [cytosol] ⇌ HCO3- [mitochondria]. Free Diffusion, no gene assigned. PMID 911815.
- glutathionyl-leukotriene C4 [cytosol] + HCO3- [cytosol] + Chenodeoxycholate [extracellular] → glutathionyl-leukotriene C4 [extracellular] + HCO3- [extracellular] + Chenodeoxycholate [cytosol]. Resistance-Nodulation-Cell Division (Rnd) Tcdb:2.A.60.1.14, encoded by SLCO1A2. PMID 11076394, 11076396, 14579113.
- ATP [cytosol] + H2O [cytosol] + Chenodeoxycholate [cytosol] → ADP [cytosol] + H+ [cytosol] + Pi [cytosol] + Chenodeoxycholate [extracellular]. ATP-Binding Cassette (ABC) Tcdb:3.A.1.208.2, encoded by ABCC2. PMID 14716480, 15209530, 15297262.
- 2 Na+ [extracellular] + Chenodeoxycholate [extracellular] → 2 Na+ [cytosol] + Chenodeoxycholate [cytosol]. Glycoside-Pentoside-Hexuronide (Gph):Cation Symporter Tcdb:2.A.28.1.1, encoded by SLC10A1. PMID 11076396, 11819755, 17404808, 6384004.
- Chenodeoxycholate [cytosol] ⇌ Chenodeoxycholate [endoplasmic reticulum]. Facilitated Diffusion, no gene assigned. PMID 15975683.
- PAPS + Chenodeoxycholate → H+ + PAP + sulfochenodeoxycholate in the cytosol. Formation of Sulfochenodeoxycholate, encoded by SULT2A1. PMID 19131563, 16949895.
- HCO3- [cytosol] + S-glutathionyl-2-4-dinitrobenzene [cytosol] + Chenodeoxycholate [extracellular] → HCO3- [extracellular] + S-glutathionyl-2-4-dinitrobenzene [extracellular] + Chenodeoxycholate [cytosol]. Resistance-Nodulation-Cell Division (Rnd) Tcdb:2.A.60.1.14, encoded by SLCO1A2. PMID 11076394, 11076396, 14579113.
- HCO3- [cytosol] + S-glutathionyl-ethacrynic acid [cytosol] + Chenodeoxycholate [extracellular] → HCO3- [extracellular] + S-glutathionyl-ethacrynic acid [extracellular] + Chenodeoxycholate [cytosol]. Resistance-Nodulation-Cell Division (Rnd) Tcdb:2.A.60.1.14, encoded by SLCO1A2. PMID 11076394, 11076396, 14579113.
- coproporphyrin I [extracellular] + HCO3- [cytosol] → coproporphyrin I [cytosol] + HCO3- [extracellular]. Transport by OATP1B Carriers into Extracellular Space, encoded by SLCO1B3. PMID 26383540.
- coproporphyrin I [cytosol] ⇌ coproporphyrin I [extracellular]. HMR_9649, no gene assigned.
- ATP [cytosol] + coproporphyrin I [cytosol] + H2O [cytosol] → ADP [cytosol] + coproporphyrin I [extracellular] + H+ [cytosol] + Pi [cytosol]. Transport by Atb Binding Cassette Transporter ABCc2 into Extracellular Space (EC 3.6.3.44), encoded by ABCC2. PMID 19656454.
- coproporphyrin III [extracellular] + HCO3- [cytosol] → coproporphyrin III [cytosol] + HCO3- [extracellular]. Transport by OATP1B Carriers into Extracellular Space (EC 3.6.3.44), encoded by SLCO2B1 or SLCO1B3. PMID 26383540.
- coproporphyrin III [cytosol] ⇌ coproporphyrin III [extracellular]. HMR_9650, no gene assigned.
- ATP [cytosol] + coproporphyrin III [cytosol] + H2O [cytosol] → ADP [cytosol] + coproporphyrin III [extracellular] + H+ [cytosol] + Pi [cytosol]. Transport by Atb Binding Cassette Transporter ABCc2 into Extracellular Space, encoded by ENSMMUG00000019619 or ABCC2. PMID 19656454, 25573285.
- 2 ATP [cytosol] + 2 H2O [cytosol] + sulfate [cytosol] → 2 ADP [cytosol] + 2 H+ [cytosol] + 2 Pi [cytosol] + sulfate [extracellular]. HMR_1913, no gene assigned. PMID 15297262.
- 2 Na+ [extracellular] + sulfate [extracellular] → 2 Na+ [cytosol] + sulfate [cytosol]. HMR_7699, encoded by SLC13A4 or SLC13A1.
- chloride [extracellular] + 2 sulfate [cytosol] → chloride [cytosol] + 2 sulfate [extracellular]. HMR_6530, encoded by SLC26A6.
- 3 Na+ [extracellular] + sulfate [extracellular] → 3 Na+ [cytosol] + sulfate [cytosol]. HMR_7700, encoded by SLC13A1.
- sulfate [cytosol] ⇌ sulfate [lysosome]. HMR_7770, no gene assigned.
- sulfate [endoplasmic reticulum] ⇌ sulfate [cytosol]. HMR 9626, no gene assigned.
- ATP [cytosol] + H2O [cytosol] + sulfate [cytosol] → ADP [cytosol] + H+ [cytosol] + Pi [cytosol] + sulfate [extracellular]. Active Transport (EC 4.1.3.6), no gene assigned. PMID 15297262.
- oxalate [cytosol] + 2 sulfate [extracellular] → oxalate [extracellular] + 2 sulfate [cytosol]. HMR_8736, encoded by SLC26A6.
- sulfate [cytosol] + 5-hydroxyindoleacetate [extracellular] ⇌ 5-hydroxyindoleacetate [cytosol] + sulfate [extracellular]. Transport of 5-Hydroxyindoleacetate, encoded by SLC4A1.
- 2 H+ [extracellular] + sulfate [extracellular] → 2 H+ [cytosol] + sulfate [cytosol]. HMR_9590, encoded by SLC26A1 or SLC26A2.
- sulfate [cytosol] + quinolinate [extracellular] ⇌ quinolinate [cytosol] + sulfate [extracellular]. Transport of Quinolinic Acid, encoded by SLC22A6.
- methylmalonate [cytosol] + sulfate [extracellular] ⇌ sulfate [cytosol] + methylmalonate [extracellular]. Transport of Methylmalonate, Antiport with Sulphate, no gene assigned. PMID 18213522.
- methylmalonate [cytosol] + sulfite [extracellular] ⇌ sulfite [cytosol] + methylmalonate [extracellular]. Transport of Methylmalonate, Antiport with Sulphite, no gene assigned. PMID 18213522.
- methylmalonate [cytosol] + thiosulfate [extracellular] ⇌ thiosulfate [cytosol] + methylmalonate [extracellular]. Transport of Methylmalonate, Antiport with Thio-Sulphate, no gene assigned. PMID 18213522.
- methylmalonate [cytosol] + Pi [extracellular] ⇌ Pi [cytosol] + methylmalonate [extracellular]. Transport of Methylmalonate, Antiport with Phsophate, no gene assigned. PMID 18213522.
- Na+ [cytosol] + sulfite [cytosol] ⇌ Na+ [extracellular] + sulfite [extracellular]. HMR 3951, no gene assigned.
- 2 ferricytochrome C [mitochondria] + H2O [cytosol] + sulfite [cytosol] → 2 ferrocytochrome C [mitochondria] + 2 H+ [cytosol] + sulfate [cytosol]. HMR_4184 (EC 1.8.2.1), encoded by SUOX. PMID 17459792.
- taurocholate [extracellular] ⇌ taurocholate [cytosol]. Bile Acid Intracellular Transport (EC 6.2.1.5), no gene assigned.
- taurocholate [peroxisome] ⇌ taurocholate [cytosol]. Bile Acid Intracellular Transport (EC 3.2.1.26), no gene assigned.